L-valine biosynthesis in Metallosphaera tengchongensis

Class: Amino-acid biosynthesis. Proteins placed by automatic annotation (unreviewed entries).

Sub-pathway: L-valine from pyruvate
Step 1 of 4: acetolactate synthase (EC 2.2.1.6). Genes: GWK48_03145 (A0A6N0NS30)
  2 pyruvate + H(+) = (2S)-2-acetolactate + CO2 [RHEA:25249]
Step 2 of 4: ketol-acid reductoisomerase (NADP(+)) (EC 1.1.1.86); ketol-acid reductoisomerase [NAD(P)(+)] (EC 1.1.1.383); ketol-acid reductoisomerase (NAD(+)) (EC 1.1.1.382). Genes: ilvC (GWK48_03135, A0A6N0NWK0)
  (2R)-2,3-dihydroxy-3-methylbutanoate + NADP(+) = (2S)-2-acetolactate + NADPH + H(+) [RHEA:22068]
  (2R,3R)-2,3-dihydroxy-3-methylpentanoate + NADP(+) = (S)-2-ethyl-2-hydroxy-3-oxobutanoate + NADPH + H(+) [RHEA:13493]
  (2R)-2,3-dihydroxy-3-methylbutanoate + NAD(+) = (2S)-2-acetolactate + NADH + H(+) [RHEA:30627]
Step 3 of 4: dihydroxy-acid dehydratase (EC 4.2.1.9). Genes: ilvD (GWK48_08315, A0A6N0NVX7)
  (2R,3R)-2,3-dihydroxy-3-methylpentanoate = (S)-3-methyl-2-oxopentanoate + H2O [RHEA:27694]
  (2R)-2,3-dihydroxy-3-methylbutanoate = 3-methyl-2-oxobutanoate + H2O [RHEA:24809]
